Organism: Propionispira arboris. Proteins placed by automatic annotation (unreviewed entries).

Sub-pathway: N-formimidoyl-L-glutamate from L-histidine
Step 2 of 3: urocanate hydratase (EC 4.2.1.49). Genes: SAMN05660742_11951 (A0A1H7C3I4)
  4-imidazolone-5-propanoate = trans-urocanate + H2O [RHEA:13101]
Step 3 of 3: imidazolonepropionase (EC 3.5.2.7). Genes: hutI (SAMN05660742_11950, A0A1H7C387)
  4-imidazolone-5-propanoate + H2O = N-formimidoyl-L-glutamate [RHEA:23660]

Pathway: L-histidine degradation into L-glutamate (amino-acid degradation) in Propionispira arboris.
